Organism: Rattus norvegicus (translated from human by orthology)
Evidence: text mining, prediction, high-throughput screens or automatic expansion of pathway diagrams; not curated as such by hand

Text-mined or predicted regulation:
A0A0G2JSI8 regulates transcription of [this gene product] [HTRIdb, ReMap, DoRothEA confidence D; PMID 20610535]
Transcription factors without a cited paper, each regulates transcription of [this gene product]: A0A8I5ZMQ8, Hnf4a, Mitf, Prdm14, Tp53 [PAZAR, DoRothEA confidence D]; A0A8I5ZMT2, A6HB98, A6HC66, A6HID6, A6IHU9, A6IXY6, A6JXS1, A6K7B1, Arnt, Batf, Bmal1, Cdx2, Cebpb, Elf3, Eomes, Etv1, Fos, Fosl2, Foxm1, Foxo1, Gata1, Gata6, Grhl2, Gtf2b, Hnf1b, Hoxb7, Irf1, Jun, Jund, Klf6, Lhx2, Mafb, Maff, Mef2a, Meis1, Ncoa2, Ncoa3, Nfic, Nme2, Nr1h2, Nr2f2, Nr3c1, Nr5a2, Onecut1, Otx2, Pax6, Pgr, Pou4f2, Prdm1, Rela, Runx2, Rxra, Smad3, Snapc4, Stat5b, Tcf12, Tead4, Terf1, Tp63, Znf750 [ReMap, DoRothEA confidence D]; Esr1, Gata2, Gata3, Tal1, Tfap2c [PAZAR, ReMap, DoRothEA confidence B]; Pdx1 [JASPAR, ReMap, DoRothEA confidence C]; Runx1 [JASPAR, PAZAR, DoRothEA confidence C]

Target: Zpld1
Identifier: D4AAZ2